Organism: Sulfuriroseicoccus oceanibius T37, genome GCF_010681825.2 (Verrucomicrobiota); 22 of 26 orthologous groups of one pathway present.

- AlaS, Alanyl-tRNA synthetase (COG0013; EC 6.1.1.7): G3M56_RS02535 (WP_164365685.1, 939 aa)
  tRNA(Ala) + L-alanine + ATP = L-alanyl-tRNA(Ala) + AMP + diphosphate
- AsnS, Aspartyl/asparaginyl-tRNA synthetase (COG0017; EC 6.1.1.22): G3M56_RS12270 (WP_164364349.1, 453 aa)
  tRNA(Asn) + L-asparagine + ATP = L-asparaginyl-tRNA(Asn) + AMP + diphosphate + H(+)
- ArgS, Arginyl-tRNA synthetase (COG0018; EC 6.1.1.19): G3M56_RS10910 (WP_164365602.1, 585 aa)
  tRNA(Arg) + L-arginine + ATP = L-arginyl-tRNA(Arg) + AMP + diphosphate
- AspS, Aspartyl-tRNA synthetase (COG0173; EC 6.1.1.12): G3M56_RS13405 (WP_164364678.1, 605 aa)
  tRNA(Asp) + L-aspartate + ATP = L-aspartyl-tRNA(Asp) + AMP + diphosphate
- CysS, Cysteinyl-tRNA synthetase (COG0215; EC 6.1.1.16): G3M56_RS06085 (WP_235203618.1, 478 aa)
  tRNA(Cys) + L-cysteine + ATP = L-cysteinyl-tRNA(Cys) + AMP + diphosphate
- GatA, Asp-tRNAAsn/Glu-tRNAGln amidotransferase A subunit or related amidase (COG0154; EC 6.3.5.7): G3M56_RS11015 (WP_164365622.1, 511 aa), G3M56_RS14090 (WP_164365392.1, 484 aa)
  L-glutamyl-tRNA(Gln) + L-glutamine + ATP + H2O = L-glutaminyl-tRNA(Gln) + L-glutamate + ADP + phosphate + H(+)
- GatB, Asp-tRNAAsn/Glu-tRNAGln amidotransferase B subunit (COG0064): G3M56_RS02565 (WP_164363031.1, 485 aa)
- GatC, Asp-tRNAAsn/Glu-tRNAGln amidotransferase C subunit (COG0721): G3M56_RS14095 (WP_164365391.1, 95 aa)
- GRS1, Glycyl-tRNA synthetase (COG0423; EC 6.1.1.14): G3M56_RS06875 (WP_164361451.1, 528 aa)
  tRNA(Gly) + glycine + ATP = glycyl-tRNA(Gly) + AMP + diphosphate
- HisS, Histidyl-tRNA synthetase (COG0124; EC 6.1.1.21): G3M56_RS13400 (WP_164364669.1, 428 aa)
  tRNA(His) + L-histidine + ATP = L-histidyl-tRNA(His) + AMP + diphosphate + H(+)
- IleS, Isoleucyl-tRNA synthetase (COG0060; EC 6.1.1.5): G3M56_RS10555 (WP_164362170.1, 913 aa)
  tRNA(Ile) + L-isoleucine + ATP = L-isoleucyl-tRNA(Ile) + AMP + diphosphate
- LeuS, Leucyl-tRNA synthetase (COG0495; EC 6.1.1.4): G3M56_RS03045 (WP_164363203.1, 854 aa)
  tRNA(Leu) + L-leucine + ATP = L-leucyl-tRNA(Leu) + AMP + diphosphate
- LysU, Lysyl-tRNA synthetase (class II) (COG1190; EC 6.1.1.6): G3M56_RS02865 (WP_164363144.1, 498 aa)
  tRNA(Lys) + L-lysine + ATP = L-lysyl-tRNA(Lys) + AMP + diphosphate
- MetG, Methionyl-tRNA synthetase (COG0143; EC 6.1.1.10): G3M56_RS11725 (WP_164363746.1, 524 aa)
  tRNA(Met) + L-methionine + ATP = L-methionyl-tRNA(Met) + AMP + diphosphate
- PheS, Phenylalanyl-tRNA synthetase alpha subunit (COG0016; EC 6.1.1.20): G3M56_RS12960 (WP_164365278.1, 342 aa)
  tRNA(Phe) + L-phenylalanine + ATP = L-phenylalanyl-tRNA(Phe) + AMP + diphosphate + H(+)
- PheT, Phenylalanyl-tRNA synthetase beta subunit (COG0072; EC 6.1.1.20): G3M56_RS12965 (WP_164365277.1, 793 aa)
  tRNA(Phe) + L-phenylalanine + ATP = L-phenylalanyl-tRNA(Phe) + AMP + diphosphate + H(+)
- ProS, Prolyl-tRNA synthetase (COG0442; EC 6.1.1.15): G3M56_RS00385 (WP_164364832.1, 506 aa)
  tRNA(Pro) + L-proline + ATP = L-prolyl-tRNA(Pro) + AMP + diphosphate
- SerS, Seryl-tRNA synthetase (COG0172; EC 6.1.1.11): G3M56_RS00040 (WP_164365362.1, 423 aa)
  (1) tRNA(Ser) + L-serine + ATP = L-seryl-tRNA(Ser) + AMP + diphosphate + H(+). (2) tRNA(Sec) + L-serine + ATP = L-seryl-tRNA(Sec) + AMP + diphosphate + H(+)
- TrpS, Tryptophanyl-tRNA synthetase (COG0180; EC 6.1.1.2): G3M56_RS01985 (WP_164365214.1, 321 aa)
  tRNA(Trp) + L-tryptophan + ATP = L-tryptophyl-tRNA(Trp) + AMP + diphosphate + H(+)
- TyrS, Tyrosyl-tRNA synthetase (COG0162; EC 6.1.1.1): G3M56_RS03110 (WP_164363221.1, 389 aa)
  tRNA(Tyr) + L-tyrosine + ATP = L-tyrosyl-tRNA(Tyr) + AMP + diphosphate + H(+)
- ThrS, Threonyl-tRNA synthetase (COG0441; EC 6.1.1.3): G3M56_RS03765 (WP_164365042.1, 621 aa)
  tRNA(Thr) + L-threonine + ATP = L-threonyl-tRNA(Thr) + AMP + diphosphate + H(+)
- ValS, Valyl-tRNA synthetase (COG0525; EC 6.1.1.9): G3M56_RS00250 (WP_164364893.1, 906 aa)
  tRNA(Val) + L-valine + ATP = L-valyl-tRNA(Val) + AMP + diphosphate
Not found in this genome: GlyS (COG0751), GlyQ (COG0752), LysS (COG1384), SepRS (COG2024)

Pathway or system: Aminoacyl-tRNA synthetases.
